Peroxisome - Paracoccus aestuarii
KEGG pathway paex04146
Organism: Paracoccus aestuarii (Prokaryotes > Bacteria > Alphaproteobacteria > Paracoccus)
Genes are placed on KEGG's reference pathway by orthology. The organism may not use every step.
Class: Cellular Processes > Transport and catabolism

Peroxisomes are essential organelles that play a key role in redox signalling and lipid homeostasis. They contribute to many crucial metabolic processes such as fatty acid oxidation, biosynthesis of ether lipids and free radical detoxification. The biogenesis of peroxisomes starts with the early peroxins PEX3, PEX16 and PEX19 and proceeds via several steps. The import of membrane proteins into peroxisomes needs PEX19 for recognition, targeting and insertion via docking at PEX3. Matrix proteins in the cytosol are recognized by peroxisomal targeting signals (PTS) and transported to the docking complex at the peroxisomal membrane. Peroxisomes' deficiencies lead to severe and often fatal inherited peroxisomal disorders (PD). PDs are usually classified in two groups. The first group is disorders of peroxisome biogenesis which include Zellweger syndrome, and the second group is single peroxisomal enzyme deficiencies.

## Genes
- JHW48_14195: AMP-binding protein [K01897; EC 6.2.1.3]
- JHW48_00890: malonyl-CoA decarboxylase [K01578; EC 4.1.1.9]
- JHW48_13235: aminotransferase class V-fold PLP-dependent enzyme [K00830; EC 2.6.1.44, 2.6.1.45, 2.6.1.51]
- JHW48_03450: NADP-dependent isocitrate dehydrogenase [K00031; EC 1.1.1.42]
- JHW48_10090: hydroxymethylglutaryl-CoA lyase [K01640; EC 4.1.3.4]
- JHW48_02865: catalase [K03781; EC 1.11.1.6]
- JHW48_03130: superoxide dismutase [K04564; EC 1.15.1.1]
- JHW48_15290: superoxide dismutase [K04564; EC 1.15.1.1]
